Organism: Pontibacter qinzhouensis. Proteins placed by automatic annotation (unreviewed entries).

Sub-pathway: L-threonine from L-aspartate
Step 1 of 5: aspartate kinase (EC 2.7.2.4). Genes: FVR03_06260 (A0A5C8KA35), FVR03_01750 (A0A5C8KCZ3)
  L-aspartate + ATP = 4-phospho-L-aspartate + ADP [RHEA:23776]
Step 1 of 5: aspartate kinase (EC 2.7.2.4); homoserine dehydrogenase (EC 1.1.1.3). Genes: thrA (FVR03_14150, A0A5C8K1Q0), thrA (FVR03_14140, A0A5C8K537)
  L-aspartate + ATP = 4-phospho-L-aspartate + ADP [RHEA:23776]
  L-homoserine + NAD(+) = L-aspartate 4-semialdehyde + NADH + H(+) [RHEA:15757]
  L-homoserine + NADP(+) = L-aspartate 4-semialdehyde + NADPH + H(+) [RHEA:15761]
Step 2 of 5: aspartate-semialdehyde dehydrogenase (EC 1.2.1.11). Genes: asd (FVR03_13360, A0A5C8K245)
  L-aspartate 4-semialdehyde + phosphate + NADP(+) = 4-phospho-L-aspartate + NADPH + H(+) [RHEA:24284]
Step 4 of 5: homoserine kinase (EC 2.7.1.39). Genes: thrB (FVR03_01755, A0A5C8KB39)
  L-homoserine + ATP = O-phospho-L-homoserine + ADP + H(+) [RHEA:13985]

Pathway: L-threonine biosynthesis (amino-acid biosynthesis) in Pontibacter qinzhouensis.
